Valine, leucine, and isoleucine metabolism in Paraburkholderia sprentiae WSM5005
Subsystem of EMBL GEMs Paraburkholderia sprentiae WSM5005, a genome-scale metabolic model of Paraburkholderia sprentiae WSM5005. It holds 18 reactions and 24 genes.
The model file names no subsystems; reactions are grouped by the subsystem or pathway that their identifiers have in BiGG, VMH, KEGG or MetaCyc, so a group may be only a fragment of its pathway.

reaction | equation | compartment | EC | gene rule | PMID
3HBCOAHL: 3-hydroxyisobutyryl-CoA hydrolase | H2O + (S)-3-Hydroxyisobutyryl-CoA -> CoA + H+ + 3-Hydroxy-2-methylpropanoate | cytosol | 3.1.2.4 | WP_027196201.1 | -
HIBDkt: 3-hydroxyisobutyrate dehydrogenase | NAD+ + 3-Hydroxy-2-methylpropanoate -> H+ + NADH + (S)-Methylmalonate semialdehyde | cytosol | 1.1.1.35 | WP_027196200.1 | -
ACLS: Acetolactate synthase | H+ + 2 Pyruvate -> (S)-2-Acetolactate + CO2 | cytosol | 2.2.1.6 | WP_027199252.1 or (WP_027197201.1 and WP_027197202.1) | -
KARA1: Ketol-acid reductoisomerase (2,3-dihydroxy-3-methylbutanoate) | (R)-2,3-Dihydroxy-3-methylbutanoate + NADP+ <-> (S)-2-Acetolactate + H+ + NADPH | cytosol | 1.1.1.86 | WP_008920617.1 | -
ACOADH2: Acyl CoA dehydrogenase  isobutyryl CoA | O2 + 2 Isobutyryl-CoA -> 2 H2O + 2 2-Methylprop-2-enoyl-CoA | cytosol | 1.3.99.2 | WP_027194508.1 or WP_027195562.1 | -
DHAD1: Dihydroxy-acid dehydratase (2,3-dihydroxy-3-methylbutanoate) | (R)-2,3-Dihydroxy-3-methylbutanoate -> 3-Methyl-2-oxobutanoate + H2O | cytosol | 4.2.1.9 | WP_027194065.1 or WP_027195745.1 or WP_027195760.1 or WP_027196966.1 or WP_027199285.1 | -
IPPS: 2-isopropylmalate synthase | 3-Methyl-2-oxobutanoate + Acetyl-CoA + H2O -> 3-Carboxy-3-hydroxy-4-methylpentanoate + CoA + H+ | cytosol | 2.3.3.13 | WP_027197204.1 or WP_027198195.1 | -
IPPMIb: 2-isopropylmalate hydratase | 2-Isopropylmaleate + H2O <-> 3-Carboxy-3-hydroxy-4-methylpentanoate | cytosol | 4.2.1.33 | WP_027195358.1 and WP_027195360.1 | -
VALTA: Valine transaminase | 2-Oxoglutarate + L-Valine <-> 3-Methyl-2-oxobutanoate + L-Glutamate | cytosol | 2.6.1.6 | WP_027198748.1 | -
ILETA: Isoleucine transaminase | 2-Oxoglutarate + L-Isoleucine <-> (S)-3-Methyl-2-oxopentanoate + L-Glutamate | cytosol | 2.6.1.42 | WP_027198748.1 | -
LEUTAi: Leucine transaminase (irreversible) | 4-Methyl-2-oxopentanoate + L-Glutamate -> 2-Oxoglutarate + L-Leucine | cytosol | 2.6.1.67 | WP_027194205.1 or WP_027198748.1 | -
IPMD: 3-isopropylmalate dehydrogenase | 3-Carboxy-2-hydroxy-4-methylpentanoate + NAD+ -> 3-Carboxy-4-methyl-2-oxopentanoate + H+ + NADH | cytosol | 1.1.1.85 | WP_027195357.1 | -
OMCDC: 2-Oxo-4-methyl-3-carboxypentanoate decarboxylation | 3-Carboxy-4-methyl-2-oxopentanoate + H+ -> 4-Methyl-2-oxopentanoate + CO2 | cytosol | 1.1.1.85 | none (spontaneous) | -
IPPMIa: 3-isopropylmalate dehydratase | 3-Carboxy-2-hydroxy-4-methylpentanoate <-> 2-Isopropylmaleate + H2O | cytosol | 4.2.1.33 | WP_027195358.1 and WP_027195360.1 | -
THRD_L: L-threonine deaminase | L-Threonine -> 2-Oxobutanoate + Ammonium | cytosol | 4.3.1.19 | WP_027195617.1 or WP_027197618.1 or WP_027198578.1 or WP_082194708.1 | -
ACHBS: 2-aceto-2-hydroxybutanoate synthase | 2-Oxobutanoate + H+ + Pyruvate -> (S)-2-Aceto-2-hydroxybutanoate + CO2 | cytosol | 2.2.1.6 | WP_027199252.1 or (WP_027197201.1 and WP_027197202.1) | -
KARA2: Ketol-acid reductoisomerase (2-Acetolactate) | (S)-2-Aceto-2-hydroxybutanoate + H+ + NADPH <-> (R)-2,3-Dihydroxy-3-methylpentanoate + NADP+ | cytosol | 1.1.1.86 | WP_008920617.1 | -
DHAD2: Dihydroxy-acid dehydratase (2,3-dihydroxy-3-methylpentanoate) | (R)-2,3-Dihydroxy-3-methylpentanoate -> (S)-3-Methyl-2-oxopentanoate + H2O | cytosol | 4.2.1.9 | WP_027194065.1 or WP_027195745.1 or WP_027195760.1 or WP_027196966.1 or WP_027199285.1 | -

Genes: WP_027196201.1, WP_027199252.1, WP_027197201.1, WP_027197202.1, WP_027194508.1, WP_027195562.1, WP_027194065.1, WP_027195745.1, WP_027195760.1, WP_027196966.1, WP_027199285.1, WP_027196200.1, WP_027198748.1, WP_027195357.1, WP_027195358.1, WP_027195360.1, WP_027197204.1, WP_027198195.1, WP_008920617.1, WP_027194205.1, WP_027195617.1, WP_027197618.1, WP_027198578.1, WP_082194708.1